Organism: Manihot esculenta
Source: MapMan bin assignment (MapMan store resource 540)

Genes assigned to this bin (4):
- LOC110606371 (wax ester synthase/diacylglycerol acyltransferase 11)
- LOC110606467 (wax ester synthase/diacylglycerol acyltransferase 11)
- LOC110615154 (wax ester synthase/diacylglycerol acyltransferase 11)
- LOC122722470 (wax ester synthase/diacylglycerol acyltransferase 11-like)

MapMan bin: Cell wall organisation > cutin and suberin > cuticular lipid formation > acyl-reduction pathway > wax ester synthase and diacylglycerol acyltransferase (WSD)
Identifier: 21.9.1.6.2
Parent bin: Cell wall organisation > cutin and suberin > cuticular lipid formation > acyl-reduction pathway
